Pathway: Peroxisome - Pseudovibrio sp. FO-BEG1
KEGG pathway psf04146
Organism: Pseudovibrio sp. FO-BEG1 (Prokaryotes > Bacteria > Alphaproteobacteria > Pseudovibrio)
Derived from the reference map by orthology, which does not show that the pathway is active here.
Class: Cellular Processes > Transport and catabolism

[Genes]
* PSE_3161: L-carnitine dehydratase/bile acid-inducible protein F [K01796; EC 5.1.99.4]
* bgm (PSE_1312): long-chain-fatty-acid-CoA ligase [K01897; EC 6.2.1.3]
* PSE_2799: acyl-CoA synthetase [K01897; EC 6.2.1.3]
* PSE_4142: acyl-CoA synthetase [K01897; EC 6.2.1.3]
* PSE_4601: long-chain-fatty-acid-CoA ligase [K01897; EC 6.2.1.3]
* PSE_4809: long-chain-fatty-acid-CoA ligase [K01897; EC 6.2.1.3]
* PSE_0597: MutT/NUDIX family protein [K03426; EC 3.6.1.22]
* mlycd (PSE_1380): Malonyl-CoA decarboxylase [K01578; EC 4.1.1.9]
* PSE_1377: FAD linked oxidase domain protein [K00803; EC 2.5.1.26]
* icd (PSE_4065): Isocitrate dehydrogenase [K00031; EC 1.1.1.42]
* hMGCL (PSE_4996): Hydroxymethylglutaryl-CoA lyase [K01640; EC 4.1.3.4]
* PSE_4005: Catalase [K03781; EC 1.11.1.6]
* sodC (PSE_0143): Copper/zinc superoxide dismutase [K04565; EC 1.15.1.1]
* sodF (PSE_2428): Manganese/iron superoxide dismutase [K04564; EC 1.15.1.1]
